Organism: Chenopodium quinoa
Source: MapMan bin assignment (PLAZA 5.0)

Genes assigned to this bin (2):
- LOC110696929 (peroxisomal and mitochondrial division factor 2-like)
- LOC110701330 (peroxisomal and mitochondrial division factor 2-like)

MapMan bin: Cell cycle organisation > organelle division > mitochondrion and peroxisome division > division factor (PMD)
Identifier: 13.6.2.3
Parent bin: Cell cycle organisation > organelle division > mitochondrion and peroxisome division
